MapMan bin: RNA processing > mRNA sequestration
Species: Oropetium thomaeum
Database: MapMan bin assignment (PLAZA 5.0)
Identifier: 16.8
Parent bin: RNA processing
Child terms with annotated genes: RNA processing > mRNA sequestration > mRNA endoribonuclease (G3BP) (7); RNA processing > mRNA sequestration > mRNA-binding regulatory factor (TZF) (7); RNA processing > mRNA sequestration > mRNA-binding regulatory factor (UBP1) (2); RNA processing > mRNA sequestration > mRNA-binding regulatory factor (RBP45/47) (9); RNA processing > mRNA sequestration > ribonuclease (TSN) (1)

RNA processing > mRNA sequestration > mRNA endoribonuclease (G3BP) (7):
Ot_Chr1_g11225, Ot_Chr2_g10966, Ot_Chr3_g09987, Ot_Chr4_g25110, Ot_Chr6_g08849, Ot_Chr6_gn36896, Ot_Chr7_g16765

RNA processing > mRNA sequestration > mRNA-binding regulatory factor (TZF) (7):
Ot_Chr10_g24073, Ot_Chr5_g03620, Ot_Chr7_g10272, Ot_Chr4_gn35486, Ot_Chr5_g15413, Ot_Chr10_g24151, Ot_Chr5_gn36350

RNA processing > mRNA sequestration > mRNA-binding regulatory factor (UBP1) (2):
Ot_Chr7_g16829, Ot_Chr9_g14772

RNA processing > mRNA sequestration > mRNA-binding regulatory factor (RBP45/47) (9):
Ot_Chr7_g21938, Ot_Chr7_g13471, Ot_Chr6_g20752, Ot_Chr1_gn31669, Ot_Chr4_g00235, Ot_Chr2_g05652, Ot_Chr6_g01758, Ot_Chr4_g26850, Ot_Chr9_g14055

RNA processing > mRNA sequestration > ribonuclease (TSN) (1):
Ot_Chr1_g11305
